# Protein homeostasis > autophagy > phagophore expansion > ATG8/12-activating E1 protein (ATG7)

Organism: Erigeron canadensis
Source: MapMan bin assignment (PLAZA 5.0)

Genes assigned to this bin (1):
- ECA236G1606

Identifier: 19.3.3.2
Parent bin: Protein homeostasis > autophagy > phagophore expansion
